# Phenylalanine, tyrosine and tryptophan biosynthesis - Nitrosococcus oceani
KEGG pathway noc00400
Organism: Nitrosococcus oceani (Prokaryotes > Bacteria > other Gammaproteobacteria > Nitrosococcus)
The steps and any description are KEGG's general ones. This genome's genes are matched to them by orthology.
Class: Metabolism > Amino acid metabolism

[Shikimate pathway, phosphoenolpyruvate + erythrose-4P => chorismate (module M00022, complete in this genome)]
1) Phosphoenolpyruvate + D-Erythrose 4-phosphate => 2-Dehydro-3-deoxy-D-arabino-heptonate 7-phosphate. Phosphoenolpyruvate + D-Erythrose 4-phosphate + H2O <=> 2-Dehydro-3-deoxy-D-arabino-heptonate 7-phosphate + Orthophosphate (R01826, EC 2.5.1.54). Catalysed by 3-deoxy-7-phosphoheptulonate synthase: Noc_1491; 3-deoxy-7-phosphoheptulonate synthase: Noc_1622.
2) 2-Dehydro-3-deoxy-D-arabino-heptonate 7-phosphate => 3-Dehydroquinate. 2-Dehydro-3-deoxy-D-arabino-heptonate 7-phosphate <=> 3-Dehydroquinate + Orthophosphate (R03083, EC 4.2.3.4). Catalysed by 3-dehydroquinate synthase: Noc_0253.
3) 3-Dehydroquinate <=> 3-Dehydroshikimate. 3-Dehydroquinate <=> 3-Dehydroshikimate + H2O (R03084, EC 4.2.1.10). Catalysed by 3-dehydroquinate dehydratase II: Noc_1053.
4) 3-Dehydroshikimate <=> Shikimate. Shikimate + NADP+ <=> 3-Dehydroshikimate + NADPH + H+ (R02413, EC 1.1.1.25). Catalysed by shikimate dehydrogenase: Noc_2575.
5) Shikimate => Shikimate 3-phosphate. ATP + Shikimate <=> ADP + Shikimate 3-phosphate (R02412, EC 2.7.1.71). Catalysed by shikimate kinase: Noc_0252.
6) Shikimate 3-phosphate <=> 5-O-(1-Carboxyvinyl)-3-phosphoshikimate. Phosphoenolpyruvate + Shikimate 3-phosphate <=> Orthophosphate + 5-O-(1-Carboxyvinyl)-3-phosphoshikimate (R03460, EC 2.5.1.19). Catalysed by 3-phosphoshikimate 1-carboxyvinyltransferase: Noc_0177.
7) 5-O-(1-Carboxyvinyl)-3-phosphoshikimate => Chorismate. 5-O-(1-Carboxyvinyl)-3-phosphoshikimate <=> Chorismate + Orthophosphate (R01714, EC 4.2.3.5). Catalysed by chorismate synthase: Noc_2938.

[Tryptophan biosynthesis, chorismate => tryptophan (module M00023, complete in this genome)]
1) Chorismate => Anthranilate. Chorismate + Ammonia <=> Anthranilate + Pyruvate + H2O (R00985, EC 4.1.3.27). Catalysed by anthranilate synthase component I: Noc_2494; anthranilate synthase component II: Noc_2495. Alternatively: Chorismate + L-Glutamine <=> Anthranilate + Pyruvate + L-Glutamate (R00986, EC 4.1.3.27). Catalysed by anthranilate synthase component I: Noc_2494; anthranilate synthase component II: Noc_2495.
2) Anthranilate <=> N-(5-Phospho-D-ribosyl)anthranilate. N-(5-Phospho-D-ribosyl)anthranilate + Diphosphate <=> Anthranilate + 5-Phospho-alpha-D-ribose 1-diphosphate (R01073, EC 2.4.2.18). Catalysed by anthranilate phosphoribosyltransferase: Noc_2496.
3) N-(5-Phospho-D-ribosyl)anthranilate <=> 1-(2-Carboxyphenylamino)-1-deoxy-D-ribulose 5-phosphate (R03509, EC 5.3.1.24). Catalysed by phosphoribosylanthranilate isomerase: Noc_1019.
4) 1-(2-Carboxyphenylamino)-1-deoxy-D-ribulose 5-phosphate <=> Indoleglycerol phosphate. 1-(2-Carboxyphenylamino)-1-deoxy-D-ribulose 5-phosphate <=> Indoleglycerol phosphate + CO2 + H2O (R03508, EC 4.1.1.48). Catalysed by indole-3-glycerol phosphate synthase: Noc_2497.
5) Indoleglycerol phosphate <=> L-Tryptophan. L-Serine + Indoleglycerol phosphate <=> L-Tryptophan + D-Glyceraldehyde 3-phosphate + H2O (R02722, EC 4.2.1.20). Catalysed by tryptophan synthase alpha chain: Noc_1021; tryptophan synthase beta chain: Noc_1020.

[Tyrosine biosynthesis, chorismate => HPP => tyrosine (module M00025, partly present)]
1) Chorismate <=> Prephenate (R01715, EC 5.4.99.5). Catalysed by chorismate mutase / prephenate dehydratase: Noc_0174.
2) Prephenate <=> 3-(4-Hydroxyphenyl)pyruvate. Prephenate + NAD+ <=> 3-(4-Hydroxyphenyl)pyruvate + CO2 + NADH + H+ (R01728, EC 1.3.1.12). Catalysed by prephenate dehydrogenase: Noc_0176.
3) 3-(4-Hydroxyphenyl)pyruvate <=> L-Tyrosine. L-Tyrosine + 2-Oxoglutarate <=> 3-(4-Hydroxyphenyl)pyruvate + L-Glutamate (R00734, EC 2.6.1.1, 2.6.1.9). Catalysed by aspartate aminotransferase: Noc_1138; histidinol-phosphate aminotransferase: Noc_0175, Noc_2777.

[Further reactions]
- Prephenate => Phenylpyruvate. Prephenate <=> Phenylpyruvate + H2O + CO2 (R01373, EC 4.2.1.51). Catalysed by chorismate mutase / prephenate dehydratase: Noc_0174.
- Phenylpyruvate <=> L-Phenylalanine. L-Phenylalanine + 2-Oxoglutarate <=> Phenylpyruvate + L-Glutamate (R00694, EC 2.6.1.1, 2.6.1.9). Catalysed by aspartate aminotransferase: Noc_1138; histidinol-phosphate aminotransferase: Noc_0175, Noc_2777.
- L-Arogenate => L-Phenylalanine. L-Arogenate <=> L-Phenylalanine + H2O + CO2 (R00691, EC 4.2.1.51). Catalysed by chorismate mutase / prephenate dehydratase: Noc_0174.
- Chorismate => 3-Hydroxybenzoate. Chorismate <=> 3-Hydroxybenzoate + Pyruvate (R10597, EC 4.1.3.45). Catalysed by chorismate lyase / 3-hydroxybenzoate synthase: Noc_2127.
- Indoleglycerol phosphate <=> Indole. Indoleglycerol phosphate <=> Indole + D-Glyceraldehyde 3-phosphate (R02340, EC 4.2.1.20). Catalysed by tryptophan synthase alpha chain: Noc_1021; tryptophan synthase beta chain: Noc_1020.
- Indole => L-Tryptophan. L-Serine + Indole <=> L-Tryptophan + H2O (R00674, EC 4.2.1.20). Catalysed by tryptophan synthase alpha chain: Noc_1021; tryptophan synthase beta chain: Noc_1020.

[Compounds on the reference map, across all species]
Phosphoenolpyruvate; L-Tryptophan; L-Phenylalanine; L-Tyrosine; Anthranilate; 5-Phospho-alpha-D-ribose 1-diphosphate; Phenylpyruvate; 3,4-Dihydroxybenzoate; Chorismate; Prephenate; D-Erythrose 4-phosphate; Quinate; D-Fructose 1,6-bisphosphate; L-Aspartate 4-semialdehyde; Indole; Shikimate; 3-Hydroxybenzoate; L-Arogenate; 3-Dehydroquinate; D-Fructose 1-phosphate; 3-(4-Hydroxyphenyl)pyruvate; 5-O-(1-Carboxyvinyl)-3-phosphoshikimate; 1-(2-Carboxyphenylamino)-1-deoxy-D-ribulose 5-phosphate; 3-Dehydroshikimate; Shikimate 3-phosphate; Indoleglycerol phosphate; N-(5-Phospho-D-ribosyl)anthranilate; 2-Dehydro-3-deoxy-D-arabino-heptonate 7-phosphate; 6-Deoxy-5-ketofructose 1-phosphate; 2-Amino-3,7-dideoxy-D-threo-hept-6-ulosonic acid; L-Homophenylalanine; 2-Oxo-4-phenylbutyric acid; 2-Benzylmalic acid; 3-Benzylmalic acid; (4R,5R)-4,5-Dihydroxycyclohexa-1(6),2-diene-1-carboxylate

[Modules complete in this genome]
- Shikimate pathway, phosphoenolpyruvate + erythrose-4P => chorismate (M00022)
- Tryptophan biosynthesis, chorismate => tryptophan (M00023)

[Related pathways]
- Glycolysis / Gluconeogenesis; Pentose phosphate pathway; Ubiquinone and other terpenoid-quinone biosynthesis; Tyrosine metabolism; Phenylalanine metabolism; Benzoate degradation; Tryptophan metabolism; Carbon fixation by Calvin cycle; Folate biosynthesis
